Organism: Mus musculus (translated from human by orthology)
Evidence: text mining, prediction, high-throughput screens or automatic expansion of pathway diagrams; not curated as such by hand

Text-mined or predicted regulation:
Phosphorylation at Ser148 by Gsk3b [KEA; PMID 17570479]

Target: Nudt11
Identifier: P0C028
Protein name: Diphosphoinositol polyphosphate phosphohydrolase 3-beta